A KEGG organism pathway
Organism: Entomospira culicis (Prokaryotes > Bacteria > Spirochaetota > Entomospira)
Derived from the reference map by orthology, which does not show that the pathway is active here.
Only part of this genome's gene assignments is listed here.

[Genes]
htpG (PVA46_05250): molecular chaperone HtpG [K04079]

The pathway described above: Protein processing in endoplasmic reticulum - Entomospira culicis
KEGG pathway ecul04141
Class: Genetic Information Processing > Folding, sorting and degradation

The endoplasmic reticulum (ER) is a subcellular organelle where proteins are folded with the help of lumenal chaperones. Newly synthesized peptides enter the ER via the sec61 pore and are glycosylated. Correctly folded proteins are packaged into transport vesicles that shuttle them to the Golgi complex. Misfolded proteins are retained within the ER lumen in complex with molecular chaperones. Proteins that are terminally misfolded bind to BiP and are directed toward degradation through the proteasome in a process called ER-associated degradation (ERAD). Accumulation of misfolded proteins in the ER causes ER stress and activates a signaling pathway called the unfolded protein response (UPR). In certain severe situations, however, the protective mechanisms activated by the UPR are not sufficient to restore normal ER function and cells die by apoptosis.
